Gluconeogenesis in Fructobacillus ficulneus

Class: Carbohydrate biosynthesis. Proteins placed by automatic annotation (unreviewed entries).

Member: glucose-6-phosphate isomerase (EC 5.3.1.9). Genes: pgi (FFIC_230260, A0A0K8MGF5), pgi (FFIC_270150, A0A0K8MJF0)
  alpha-D-glucose 6-phosphate = beta-D-fructose 6-phosphate [RHEA:11816]
Member: triose-phosphate isomerase (EC 5.3.1.1). Genes: tpiA (FFIC_092140, A0A0K8MFW6)
  D-glyceraldehyde 3-phosphate = dihydroxyacetone phosphate [RHEA:18585]
